UDP-alpha-D-xylose biosynthesis in Heliomicrobium gestii

Class: Nucleotide-sugar biosynthesis. Proteins placed by automatic annotation (unreviewed entries).

Other members. Genes: GTO89_14530 (A0A845LBR7)
